MapMan bin: Chromatin organisation > post-translational histone modification > histone acetylation > NuA4 histone acetyltransferase complex > module shared with NuA4/SWR1 complexes > component YAF9
Species: Pisum sativum
Database: MapMan bin assignment (PLAZA 5.0)
Identifier: 12.3.1.1.5.2
Parent bin: Chromatin organisation > post-translational histone modification > histone acetylation > NuA4 histone acetyltransferase complex > module shared with NuA4/SWR1 complexes

Genes assigned to this bin (2):
- Psat2g154800
- Psat7g181560
